EMBL GEMs Celeribacter indicus P73: Nucleotide Salvage Pathway
Organism: Celeribacter indicus P73
100 reactions and 60 genes.
The model file names no subsystems; reactions are grouped by the subsystem or pathway that their identifiers have in BiGG, VMH, KEGG or MetaCyc, so a group may be only a fragment of its pathway.

reaction | equation | compartment | EC | gene rule | PMID
23PDE2pp: 2',3'-cyclic-nucleotide phosphodiesterase (UMP) (periplasm) | 2',3'-Cyclic UMP + H2O => 3'-UMP + H+ | periplasm | 3.1.4.16 | WP_043872065.1 | -
3NTD2pp: 3'-nucleotidase (UMP) (periplasm) | 3'-UMP + H2O => Phosphate + Uridine | periplasm | 3.1.3.6 | WP_043872065.1 | -
23PDE4pp: 2',3'-cyclic-nucleotide phosphodiesterase (CMP) (periplasm) | 2',3'-Cyclic CMP + H2O => 3'-cmp + H+ | periplasm | 3.1.4.16 | WP_043872065.1 | -
3NTD4pp: 3'-nucleotidase (CMP) (periplasm) | 3'-cmp + H2O => Cytidine + Phosphate | periplasm | 3.1.3.6 | WP_043872065.1 | -
23PDE7pp: 2',3'-cyclic-nucleotide phosphodiesterase (AMP) (periplasm) | 2',3'-Cyclic AMP + H2O => 3'-AMP + H+ | periplasm | 3.1.4.16 | WP_043872065.1 | -
3NTD7pp: 3'-nucleotidase (AMP) (periplasm) | 3'-AMP + H2O => Adenosine + Phosphate | periplasm | 3.1.3.6 | WP_043872065.1 | -
23PDE9pp: 2',3'-cyclic-nucleotide phosphodiesterase (GMP) (periplasm) | 2',3'-Cyclic GMP + H2O => 3'-GMP + H+ | periplasm | 3.1.4.16 | WP_043872065.1 | -
3NTD9pp: 3'-nucleotidase (GMP) (periplasm) | 3'-GMP + H2O => Guanosine + Phosphate | periplasm | 3.1.3.6 | WP_043872065.1 | -
ADK1: Adenylate kinase | AMP + ATP <=> 2 ADP | cytosol | 2.7.4.3 | WP_043868466.1 | -
ADK3: Adentylate kinase (GTP) | AMP + GTP <=> ADP + GDP | cytosol | 2.7.4.4 | WP_043868466.1 | -
ADNCYC: Adenylate cyclase | ATP => CAMP + Diphosphate | cytosol | 4.6.1.1 | - | -
PDE1: 3',5'-cyclic-nucleotide phosphodiesterase | CAMP + H2O => AMP + H+ | cytosol | 3.1.4.53 | WP_043868486.1 or WP_043871150.1 | -
AMPN: AMP nucleosidase | AMP + H2O => Adenine + Alpha-D-Ribose 5-phosphate | cytosol | 3.2.2.4 | WP_043868162.1 | -
ADD: Adenine deaminase | Adenine + H+ + H2O => Hypoxanthine + Ammonium | cytosol | 3.5.4.2 | WP_043870123.1 or WP_043870310.1 | -
HXAND: Hypoxanthine dehydrogenase | H2O + Hypoxanthine + Nicotinamide adenine dinucleotide => H+ + Nicotinamide adenine dinucleotide - reduced + Xanthine | cytosol | 1.17.1.4 | WP_043868053.1 or WP_052453320.1 or WP_082033228.1 or (WP_043869754.1 and WP_043870827.1) | -
PUNP7: Purine-nucleoside phosphorylase (Xanthosine) | Phosphate + Xanthosine <=> Alpha-D-Ribose 1-phosphate + Xanthine | cytosol | 2.4.2.1 | WP_043870872.1 | -
PUNP1: Purine-nucleoside phosphorylase (Adenosine) | Adenosine + Phosphate <=> Adenine + Alpha-D-Ribose 1-phosphate | cytosol | 2.4.2.1 | WP_043870872.1 | -
ADPT: Adenine phosphoribosyltransferase | Adenine + 5-Phospho-alpha-D-ribose 1-diphosphate => AMP + Diphosphate | cytosol | 2.4.2.8 | WP_043868930.1 | -
PUNP2: Purine-nucleoside phosphorylase (Deoxyadenosine) | Deoxyadenosine + Phosphate <=> 2-Deoxy-D-ribose 1-phosphate + Adenine | cytosol | 2.4.2.1 | WP_043870872.1 | -
DURIPP: Deoxyuridine phosphorylase | Deoxyuridine + Phosphate <=> 2-Deoxy-D-ribose 1-phosphate + Uracil | cytosol | 2.4.2.4 | WP_009573626.1 or WP_043868645.1 or WP_043870872.1 | -
PUNP4: Purine-nucleoside phosphorylase (Deoxyguanosine) | Deoxyguanosine + Phosphate <=> 2-Deoxy-D-ribose 1-phosphate + Guanine | cytosol | 2.4.2.4 | WP_043870872.1 | -
PUNP6: Purine-nucleoside phosphorylase (Deoxyinosine) | Deoxyinosine + Phosphate <=> 2-Deoxy-D-ribose 1-phosphate + Hypoxanthine | cytosol | 2.4.2.4 | WP_043870872.1 | -
TMDPP: Thymidine phosphorylase | Phosphate + Thymidine <=> 2-Deoxy-D-ribose 1-phosphate + Thymine | cytosol | 2.4.2.4 | WP_009573626.1 or WP_043868645.1 | -
HXPRT: Hypoxanthine phosphoribosyltransferase (Hypoxanthine) | Hypoxanthine + 5-Phospho-alpha-D-ribose 1-diphosphate => IMP + Diphosphate | cytosol | 2.4.2.8 | WP_043868117.1 or WP_043869626.1 or WP_043870204.1 | -
PUNP5: Purine-nucleoside phosphorylase (Inosine) | Inosine + Phosphate <=> Hypoxanthine + Alpha-D-Ribose 1-phosphate | cytosol | 2.4.2.15 | WP_043870872.1 | -
PUNP3: Purine-nucleoside phosphorylase (Guanosine) | Guanosine + Phosphate <=> Guanine + Alpha-D-Ribose 1-phosphate | cytosol | 2.4.2.15 | WP_043870872.1 | -
GUAD: Guanine deaminase | Guanine + H+ + H2O => Ammonium + Xanthine | cytosol | 3.5.4.3 | WP_043869158.1 | -
XAND: Xanthine dehydrogenase | H2O + Nicotinamide adenine dinucleotide + Xanthine => H+ + Nicotinamide adenine dinucleotide - reduced + Urate | cytosol | 1.17.1.4 | WP_043868053.1 or WP_052453320.1 or WP_082033228.1 or WP_082033367.1 or (WP_043869754.1 and WP_043870827.1) | -
XPPT: Xanthine phosphoribosyltransferase | 5-Phospho-alpha-D-ribose 1-diphosphate + Xanthine => Diphosphate + Xanthosine 5'-phosphate | cytosol | 2.4.2.8 | WP_043870204.1 | -
NTD10: 5'-nucleotidase (XMP) | H2O + Xanthosine 5'-phosphate => Phosphate + Xanthosine | cytosol | 3.1.3.5 | WP_043872065.1 | -
XTSNH: Xanthosine hydrolase | H2O + Xanthosine => D-Ribose + Xanthine | cytosol | 3.2.2.1 | WP_043869319.1 or WP_052453337.1 | -
GUAPRT: Guanine phosphoribosyltransferase | Guanine + 5-Phospho-alpha-D-ribose 1-diphosphate => GMP + Diphosphate | cytosol | 2.4.2.8 | WP_043868117.1 or WP_043868930.1 or WP_043869626.1 or WP_043870204.1 | -
GK1: Guanylate kinase (GMP:ATP) | ATP + GMP <=> ADP + GDP | cytosol | 2.7.4.8 | WP_052453250.1 | -
NTD9: 5'-nucleotidase (GMP) | GMP + H2O => Guanosine + Phosphate | cytosol | 3.1.3.5 | WP_043872065.1 | -
GSNK: Guanosine kinase | ATP + Guanosine => ADP + GMP + H+ | cytosol | 2.7.1.73 | WP_043868542.1 | -
UPPRT: Uracil phosphoribosyltransferase | 5-Phospho-alpha-D-ribose 1-diphosphate + Uracil => Diphosphate + UMP | cytosol | 2.4.2.9 | WP_043868647.1 | -
NTD2: 5'-nucleotidase (UMP) | H2O + UMP => Phosphate + Uridine | cytosol | 3.1.3.5 | WP_043872065.1 | -
UMPK: UMP kinase | ATP + UMP <=> ADP + UDP | cytosol | 2.7.4.4 | WP_043869002.1 or WP_043871702.1 | -
ATPHs: ATP amine hydrolysis (spontaneous) | ATP + H+ + H2O => ITP + Ammonium | cytosol | 3.5.4.18 | none (spontaneous) | -
ADK4: Adentylate kinase (ITP) | AMP + ITP <=> ADP + IDP | cytosol | - | WP_043868466.1 | -
NTP10: Nucleoside-triphosphatase (ITP) | H2O + ITP => H+ + IDP + Phosphate | cytosol | 3.6.1.5 | WP_043871116.1 | -
NTPP9: Nucleoside triphosphate pyrophosphorylase (itp) | H2O + ITP => H+ + IMP + Diphosphate | cytosol | 3.6.1.8 | WP_043868093.1 | -
CSND: Cytosine deaminase | Cytosine + H+ + H2O => Ammonium + Uracil | cytosol | 3.5.4.1 | WP_043869143.1 or WP_074743270.1 | -
CYTK1: Cytidylate kinase (CMP) | ATP + CMP <=> ADP + CDP | cytosol | 2.7.4.25 | WP_043869002.1 | -
NDPK3: Nucleoside-diphosphate kinase (ATP:CDP) | ATP + CDP <=> ADP + CTP | cytosol | 2.7.4.6 | WP_043868466.1 or WP_043869954.1 | -
NTP5: Nucleoside-triphosphatase (CTP) | CTP + H2O => CDP + H+ + Phosphate | cytosol | 3.6.1.5 | WP_043871116.1 | -
RNDR3: Ribonucleoside-diphosphate reductase (CDP) | CDP + Reduced thioredoxin => DCDP + H2O + Oxidized thioredoxin | cytosol | 1.17.4.1 | WP_043868075.1 or WP_043870179.1 or WP_043870661.1 or WP_043870820.1 or (WP_043868864.1 and WP_043868865.1) | -
CYTK2: Cytidylate kinase (dCMP) | ATP + DCMP <=> ADP + DCDP | cytosol | 2.7.4.25 | WP_043869002.1 | -
NDPK7: Nucleoside-diphosphate kinase (ATP:dCDP) | ATP + DCDP <=> ADP + DCTP | cytosol | 2.7.4.6 | WP_043868466.1 or WP_043869954.1 | -
NTPP3: Nucleoside triphosphate pyrophosphorylase (dctp) | DCTP + H2O => DCMP + H+ + Diphosphate | cytosol | 3.6.1.65 | WP_043868128.1 or WP_043869234.1 or WP_052453573.1 | -
NTD3: 5'-nucleotidase (dCMP) | DCMP + H2O => Deoxycytidine + Phosphate | cytosol | 3.1.3.89 | WP_043872065.1 | -
DCYTD: Deoxycytidine deaminase | Deoxycytidine + H+ + H2O => Deoxyuridine + Ammonium | cytosol | 3.5.4.5 | WP_082033117.1 | -
DURIK1: Deoxyuridine kinase (ATP:Deoxyuridine) | ATP + Deoxyuridine => ADP + DUMP + H+ | cytosol | 2.7.1.21 | WP_043871925.1 | -
NTD1: 5'-nucleotidase (dUMP) | DUMP + H2O => Deoxyuridine + Phosphate | cytosol | 3.1.3.89 | WP_043872065.1 | -
TMDS: Thymidylate synthase | DUMP + 5,10-Methylenetetrahydrofolate => 7,8-Dihydrofolate + DTMP | cytosol | 2.1.1.45 | WP_043870622.1 | -
DTMPK: DTMP kinase | ATP + DTMP <=> ADP + DTDP | cytosol | 2.7.4.9 | WP_043870330.1 | -
NDPK4: Nucleoside-diphosphate kinase (ATP:dTDP) | ATP + DTDP <=> ADP + DTTP | cytosol | 2.7.4.6 | WP_043868466.1 or WP_043869954.1 | -
NTPP7: Nucleoside triphosphate pyrophosphorylase (dttp) | DTTP + H2O => DTMP + H+ + Diphosphate | cytosol | 3.6.1.19 | WP_052453573.1 | -
NTD5: 5'-nucleotidase (dTMP) | DTMP + H2O => Phosphate + Thymidine | cytosol | 3.1.3.89 | WP_043872065.1 | -
TMDK1: Thymidine kinase (ATP:thymidine) | ATP + Thymidine => ADP + DTMP + H+ | cytosol | 2.7.1.21 | WP_043871925.1 | -
URIDK2r: Uridylate kinase (dUMP) | ATP + DUMP <=> ADP + DUDP | cytosol | 2.7.4.9 | WP_043869002.1 or WP_043871702.1 | -
NDPK6: Nucleoside-diphosphate kinase (ATP:dUDP) | ATP + DUDP <=> ADP + DUTP | cytosol | 2.7.4.6 | WP_043868466.1 or WP_043869954.1 | -
DUTPDP: DUTP diphosphatase | DUTP + H2O => DUMP + H+ + Diphosphate | cytosol | 3.6.1.23 | WP_043870842.1 | -
RNDR3b: Ribonucleoside-diphosphate reductase (CDP) (glutaredoxin) | CDP + Glutaredoxin (reduced) => DCDP + Glutaredoxin (oxidized) + H2O | cytosol | - | WP_043868118.1 and WP_043868864.1 and WP_043868865.1 | -
NTPP4: Nucleoside triphosphate pyrophosphorylase (ctp) | CTP + H2O => CMP + H+ + Diphosphate | cytosol | 3.6.1.8 | WP_043868128.1 or WP_043869234.1 or WP_052453573.1 | -
RNTR3c: Ribonucleoside-triphosphate reductase (CTP) (flavodoxin) | CTP + Flavodoxin (reduced) - obsolete => DCTP + H2O + Flavodoxin (oxidized) - obsolete | cytosol | - | - | -
DGUNC: Diguanylate cyclase | 2 GTP => 2 Diphosphate + Cyclic diguanosine monophosphate | cytosol | - | WP_043868486.1 or WP_043869270.1 or WP_043869636.1 or WP_052453592.1 or WP_052453602.1 or WP_082033089.1 or WP_082033279.1 | -
GTPHs: GTP amine hydrolysis (spontaneous) | GTP + H+ + H2O => Ammonium + XTP | cytosol | - | none (spontaneous) | -
NTPP11: Nucleoside triphosphate pyrophosphorylase (xtp) | H2O + XTP => H+ + Diphosphate + Xanthosine 5'-phosphate | cytosol | 3.6.1.66 | WP_043868093.1 | -
LDGUNPD: Linear diguanylate phosphodiesterase | H2O + 5-Phosphoguanylyl(3->5)guanosine => 2 GMP + H+ | cytosol | - | - | -
NDPK1: Nucleoside-diphosphate kinase (ATP:GDP) | ATP + GDP <=> ADP + GTP | cytosol | 2.7.4.6 | WP_043868466.1 or WP_043869954.1 | -
NDPK2: Nucleoside-diphosphate kinase (ATP:UDP) | ATP + UDP <=> ADP + UTP | cytosol | 2.7.4.6 | WP_043868466.1 or WP_043869954.1 | -
NTPP8: Nucleoside triphosphate pyrophosphorylase (utp) | H2O + UTP => H+ + Diphosphate + UMP | cytosol | 3.6.1.8 | WP_052453573.1 | -
NNATr: Nicotinate-nucleotide adenylyltransferase | ATP + H+ + Nicotinate D-ribonucleotide <=> Deamino-NAD+ + Diphosphate | cytosol | 2.7.7.18 | WP_043871922.1 | -
NTD4: 5'-nucleotidase (CMP) | CMP + H2O => Cytidine + Phosphate | cytosol | 3.1.3.91 | WP_043872065.1 | -
CYTD: Cytidine deaminase | Cytidine + H+ + H2O => Ammonium + Uridine | cytosol | 3.5.4.5 | WP_082033117.1 | -
NTD7: 5'-nucleotidase (AMP) | AMP + H2O => Adenosine + Phosphate | cytosol | 3.1.3.5 | WP_043872065.1 | -
ADA: Adenosine deaminase | Adenosine + H+ + H2O => Inosine + Ammonium | cytosol | 3.5.4.4 | WP_043869557.1 | -
INSH: Inosine hydrolase | H2O + Inosine => Hypoxanthine + D-Ribose | cytosol | 3.2.2.8 | WP_043869319.1 or WP_052453337.1 | -
INSK: Insosine kinase | ATP + Inosine => ADP + H+ + IMP | cytosol | 2.7.1.73 | WP_043868542.1 | -
ADNK1: Adenosine kinase | Adenosine + ATP => ADP + AMP + H+ | cytosol | 2.7.1.74 | WP_043868466.1 | -
NTP3: Nucleoside-triphosphatase (GTP) | GTP + H2O => GDP + H+ + Phosphate | cytosol | 3.6.5.6 | WP_043871116.1 | -
NTPP2: Nucleoside triphosphate pyrophosphorylase (gtp) | GTP + H2O => GMP + H+ + Diphosphate | cytosol | 3.6.1.8 | WP_043868128.1 or WP_043868288.1 or WP_052453573.1 | -
NTPP6: Nucleoside triphosphate pyrophosphorylase (atp) | ATP + H2O => AMP + H+ + Diphosphate | cytosol | 3.6.1.8 | WP_052453573.1 | -
RNDR1: Ribonucleoside-diphosphate reductase (ADP) | ADP + Reduced thioredoxin => DADP + H2O + Oxidized thioredoxin | cytosol | 1.17.4.1 | WP_043868075.1 or WP_043870179.1 or WP_043870661.1 or WP_043870820.1 | -
DADK: Deoxyadenylate kinase | ATP + DAMP <=> ADP + DADP | cytosol | 2.7.4.3 | WP_043868110.1 or WP_043868466.1 | -
NDPK8: Nucleoside-diphosphate kinase (ATP:dADP) | ATP + DADP <=> ADP + DATP | cytosol | 2.7.4.6 | WP_043868466.1 or WP_043869954.1 | -
NTPP5: Nucleoside triphosphate pyrophosphorylase (datp) | DATP + H2O => DAMP + H+ + Diphosphate | cytosol | 3.6.1.19 | WP_052453573.1 | -
NTD6: 5'-nucleotidase (dAMP) | DAMP + H2O => Deoxyadenosine + Phosphate | cytosol | 3.1.3.89 | WP_043872065.1 | -
DADA: Deoxyadenosine deaminase | Deoxyadenosine + H+ + H2O => Deoxyinosine + Ammonium | cytosol | 3.5.4.4 | WP_043869557.1 | -
RNDR1b: Ribonucleoside-diphosphate reductase (ADP) (glutaredoxin) | ADP + Glutaredoxin (reduced) => DADP + Glutaredoxin (oxidized) + H2O | cytosol | - | WP_043868118.1 and WP_043868864.1 and WP_043868865.1 | -
RNDR2: Ribonucleoside-diphosphate reductase (GDP) | GDP + Reduced thioredoxin => DGDP + H2O + Oxidized thioredoxin | cytosol | 1.17.4.1 | WP_043868075.1 or WP_043870179.1 or WP_043870661.1 or WP_043870820.1 or (WP_043868864.1 and WP_043868865.1) | -
DGK1: Deoxyguanylate kinase (dGMP:ATP) | ATP + DGMP <=> ADP + DGDP | cytosol | 2.7.4.8 | WP_052453250.1 | -
NDPK5: Nucleoside-diphosphate kinase (ATP:dGDP) | ATP + DGDP <=> ADP + DGTP | cytosol | 2.7.4.6 | WP_043868466.1 or WP_043869954.1 | -
NTPP1: Nucleoside triphosphate pyrophosphorylase (dgtp) | DGTP + H2O => DGMP + H+ + Diphosphate | cytosol | 3.6.1.19 | WP_043868128.1 or WP_043868288.1 or WP_052453573.1 | -
NTD8: 5'-nucleotidase (dGMP) | DGMP + H2O => Deoxyguanosine + Phosphate | cytosol | 3.1.3.89 | WP_043872065.1 | -
NTPTP1: Nucleoside triphosphate tripolyhydrolase | DGTP + H2O => Deoxyguanosine + Inorganic triphosphate | cytosol | 3.1.5.1 | WP_043868634.1 or WP_043869981.1 | -
RNDR2b: Ribonucleoside-diphosphate reductase (GDP) (glutaredoxin) | GDP + Glutaredoxin (reduced) => DGDP + Glutaredoxin (oxidized) + H2O | cytosol | - | WP_043868118.1 and WP_043868864.1 and WP_043868865.1 | -
RNDR4: Ribonucleoside-diphosphate reductase (UDP) | Reduced thioredoxin + UDP => DUDP + H2O + Oxidized thioredoxin | cytosol | 1.17.4.1 | WP_043868075.1 or WP_043870179.1 or WP_043870661.1 or WP_043870820.1 | -
RNDR4b: Ribonucleoside-diphosphate reductase (UDP) (glutaredoxin) | Glutaredoxin (reduced) + UDP => DUDP + Glutaredoxin (oxidized) + H2O | cytosol | - | WP_043868118.1 and WP_043868864.1 and WP_043868865.1 | -